# Bacterial secretion system - Fusobacterium vincentii 3_1_36A2
KEGG pathway fnc03070
Organism: Fusobacterium vincentii 3_1_36A2 (Prokaryotes > Bacteria > Fusobacteriota > Fusobacterium)
The steps and any description are KEGG's general ones. This genome's genes are matched to them by orthology.
Class: Environmental Information Processing > Membrane transport

[Genes]
HMPREF0946_00726: hypothetical protein [K12340]
HMPREF0946_01826: hypothetical protein [K02453]
HMPREF0946_01833: prepilin-type N-terminal cleavage/methylation domain-containing protein [K02456]
HMPREF0946_01835: hypothetical protein [K02454; EC 7.4.2.8]
HMPREF0946_00184: protein-export membrane protein SecD [K03072]
HMPREF0946_00185: protein-export membrane protein SecF [K03074]
HMPREF0946_01941: preprotein translocase, SecE subunit [K03073]
HMPREF0946_00084: preprotein translocase, SecG subunit [K03075]
HMPREF0946_01234: preprotein translocase, SecY subunit [K03076]
HMPREF0946_00794: preprotein translocase, YajC subunit [K03210]
HMPREF0946_01867: inner membrane protein oxaA [K03217]
HMPREF0946_01312: protein translocase subunit secA [K03070; EC 7.4.2.8]
HMPREF0946_00533: signal recognition particle-docking protein FtsY [K03110]
HMPREF0946_01410: signal recognition particle protein [K03106; EC 3.6.5.4]
HMPREF0946_00970: hypothetical protein [K03205; EC 7.4.2.8]
